Organism: Triticum aestivum

Inferred computationally, by protein orthology, from the curated rice pathway; names of forms and residue numbers follow that pathway's proteins.

Steps (the source gives no order):

Reaction 1: Conversion of L-Cys to L-Ala
Equation: a protein L-cysteine + L-Cys => L-Ala + a protein-S-sulfanylcysteine
Takes place in: mitochondrial matrix
Catalyst: Homologues of Cysteine desulfurase, cysteine desulfurase activity (EC 2.8.1.7)
Where:
  L-Cys = L-cysteine zwitterion
  L-Ala = L-alanine zwitterion
  Homologues of Cysteine desulfurase = any of TraesCS5A02G186000, TraesCS5B02G184100, TraesCS5D02G191100

Reaction 2: protein L-cysteine+ free L-cysteine->protein-S-sulfanylcysteine+L-alanine plastidic
Equation: a protein L-cysteine + L-Cys => a protein-S-sulfanylcysteine + L-Ala
Takes place in: plastid stroma
Catalyst: TraesCS4D02G120100, cysteine desulfurase activity (EC 2.8.1.7)

Members (4): TraesCS4D02G120100, TraesCS5A02G186000, TraesCS5B02G184100, TraesCS5D02G191100

Pathway: Alanine biosynthesis III
Plant Reactome R-TAE-1119319; GO: alanine biosynthetic process (GO:0006523)

Parent pathway: Amino acid biosynthesis